# Benzoate degradation - Salinigranum rubrum
KEGG pathway srub00362
Organism: Salinigranum rubrum (Prokaryotes > Archaea > Methanobacteriota > Salinigranum)
Genes are placed on KEGG's reference pathway by orthology. The organism may not use every step.
Class: Metabolism > Xenobiotics biodegradation and metabolism

Reactions:
- Cyclohexane-1-carboxylate => Cyclohexane-1-carbonyl-CoA. Cyclohexane-1-carboxylate + CoA + ATP <=> Cyclohexane-1-carbonyl-CoA + AMP + Diphosphate (R05620, EC 6.2.1.-). Catalysed by cyclohexanecarboxylate-CoA ligase: C2R22_24200.
- 2-Oxo-2,3-dihydrofuran-5-acetate => 3-Oxoadipate. 2-Oxo-2,3-dihydrofuran-5-acetate + H2O <=> 3-Oxoadipate (R02991, EC 3.1.1.24). Catalysed by 3-oxoadipate enol-lactonase: C2R22_18630.
- Catechol => 2-Hydroxymuconate semialdehyde. Catechol + Oxygen <=> 2-Hydroxymuconate semialdehyde (R00816, EC 1.13.11.2). Catalysed by catechol 2,3-dioxygenase: C2R22_04815.
- 3-Oxoadipyl-CoA => Succinyl-CoA + Acetyl-CoA. Succinyl-CoA + Acetyl-CoA <=> CoA + 3-Oxoadipyl-CoA (R00829, EC 2.3.1.16). Catalysed by acetyl-CoA acyltransferase: C2R22_17415.
- 2-Carboxy-2,5-dihydro-5-oxofuran-2-acetate <=> 2-Oxo-2,3-dihydrofuran-5-acetate. 2-Carboxy-2,5-dihydro-5-oxofuran-2-acetate <=> 2-Oxo-2,3-dihydrofuran-5-acetate + CO2 (R03470, EC 4.1.1.44). Catalysed by 4-carboxymuconolactone decarboxylase: C2R22_15045.
- Parapyruvate => Pyruvate. Parapyruvate <=> 2 Pyruvate (R00008, EC 4.1.3.17). Catalysed by 4-hydroxy-4-methyl-2-oxoglutarate aldolase: C2R22_19630.
- 3-Oxopimeloyl-CoA => Glutaryl-CoA. 3-Oxopimeloyl-CoA + CoA <=> Glutaryl-CoA + Acetyl-CoA (R05586, EC 2.3.1.16). Catalysed by acetyl-CoA acyltransferase: C2R22_17415.
- Glutaryl-CoA => Crotonoyl-CoA. Glutaryl-CoA + Electron-transferring flavoprotein <=> Crotonoyl-CoA + Reduced electron-transferring flavoprotein + CO2 (R02488, EC 1.3.8.6). Catalysed by glutaryl-CoA dehydrogenase: C2R22_18620.
- (S)-3-Hydroxybutanoyl-CoA => Acetoacetyl-CoA. (S)-3-Hydroxybutanoyl-CoA + NADP+ <=> Acetoacetyl-CoA + NADPH + H+ (R01976, EC 1.1.1.157). Catalysed by 3-hydroxybutyryl-CoA dehydrogenase: C2R22_08425, C2R22_12720, C2R22_17690.
- Acetoacetyl-CoA => Acetyl-CoA. 2 Acetyl-CoA <=> CoA + Acetoacetyl-CoA (R00238, EC 2.3.1.16, 2.3.1.9). Catalysed by acetyl-CoA C-acetyltransferase: C2R22_05130, C2R22_08185, C2R22_10535; acetyl-CoA acyltransferase: C2R22_17415.
- 4-Carboxy-4-hydroxy-2-oxoadipate <=> Oxaloacetate + Pyruvate (R00350, EC 4.1.3.17). Catalysed by 4-hydroxy-4-methyl-2-oxoglutarate aldolase: C2R22_19630.
- 3-Sulfocatechol => 2-Hydroxymuconate. 3-Sulfocatechol + Oxygen + H2O <=> 2-Hydroxymuconate + Sulfite (R07795, EC 1.13.11.2). Catalysed by catechol 2,3-dioxygenase: C2R22_04815.
